Organism: Kitasatospora kifunensis. Proteins placed by automatic annotation (unreviewed entries).

Sub-pathway: 1-deoxy-D-xylulose 5-phosphate from D-glyceraldehyde 3-phosphate and pyruvate
Step 1 of 1: 1-deoxy-D-xylulose-5-phosphate synthase (EC 2.2.1.7). Genes: dxs (FHR34_004784, A0A7W7R5K8), dxs (FHR34_000861, A0A7W7VTK7)
  D-glyceraldehyde 3-phosphate + pyruvate + H(+) = 1-deoxy-D-xylulose 5-phosphate + CO2 [RHEA:12605]

Pathway: 1-deoxy-D-xylulose 5-phosphate biosynthesis (metabolic intermediate biosynthesis) in Kitasatospora kifunensis.
